Flp/Tad pili in Anaeromicropila herbilytica TB5

Genome GCF_016591975.1 (Clostridia); 7 of 12 orthologous groups present.

- CpaA, Flp/Tad pilus assembly peptidase CpaA/TadV (COG4960): bsdtb5_RS04175 (WP_271714800.1, 143 aa), bsdtb5_RS21205 (WP_271713938.1, 170 aa)
- CpaB, Flp/Tad pilus assembly protein CpaB/RcpC (COG3745): bsdtb5_RS04180 (WP_271714801.1, 266 aa)
- CpaE, Flp/Tad pilus assembly ATPase CpaE/TadZ, contains N-terminal REC/TadZ_N domain (COG4963): bsdtb5_RS21200 (WP_271713937.1, 335 aa)
- CpaF, Flp/Tad pilus assembly ATPase CpaF/TadA (COG4962): bsdtb5_RS07855 (WP_271715477.1, 646 aa), bsdtb5_RS18605 (WP_271713463.1, 586 aa), bsdtb5_RS21195 (WP_271713936.1, 405 aa)
- TadB, Flp/Tad pilus assembly platform protein TadB (COG4965): bsdtb5_RS04195 (WP_271714804.1, 309 aa), bsdtb5_RS21190 (WP_271716160.1, 157 aa)
- TadC, Flp/Tad pilus assembly platform protein TadC (COG2064): bsdtb5_RS21185 (WP_271713935.1, 455 aa)
- TadE, Flp/Tad pilus assembly protein TadE/TadG (TadG includes C-terminal von Willebrand factor A (vWFA) domain) (COG4961): bsdtb5_RS21170 (WP_271713932.1, 310 aa)
Not found in this genome: CpaC (COG4964), Flp (COG3847), RcpB (COG6008), TadD (COG5010), TadF (COG6007)
